Lysine biosynthesis - Caldisericum exile
KEGG pathway cex00300
Organism: Caldisericum exile (Prokaryotes > Bacteria > Caldisericota > Caldisericum)
Genes are placed on KEGG's reference pathway by orthology. The organism may not use every step.
Class: Metabolism > Amino acid metabolism

Lysine biosynthesis, succinyl-DAP pathway, aspartate => lysine (module M00016, partly present):
1. L-Aspartate => 4-Phospho-L-aspartate. ATP + L-Aspartate <=> ADP + 4-Phospho-L-aspartate (R00480, EC 2.7.2.4). Catalysed by bifunctional aspartokinase / homoserine dehydrogenase 1: thrA (CSE_05370).
2. 4-Phospho-L-aspartate => L-Aspartate 4-semialdehyde. L-Aspartate 4-semialdehyde + Orthophosphate + NADP+ <=> 4-Phospho-L-aspartate + NADPH + H+ (R02291, EC 1.2.1.11). Catalysed by aspartate-semialdehyde dehydrogenase: asd (CSE_05380).
3. L-Aspartate 4-semialdehyde => (2S,4S)-4-Hydroxy-2,3,4,5-tetrahydrodipicolinate. L-Aspartate 4-semialdehyde + Pyruvate <=> (2S,4S)-4-Hydroxy-2,3,4,5-tetrahydrodipicolinate + H2O (R10147, EC 4.3.3.7). Catalysed by 4-hydroxy-tetrahydrodipicolinate synthase: dapA (CSE_09200).
4. (2S,4S)-4-Hydroxy-2,3,4,5-tetrahydrodipicolinate => 2,3,4,5-Tetrahydrodipicolinate. Reaction R04198 or R04199. No gene is listed for this step.
5. 2,3,4,5-Tetrahydrodipicolinate => N-Succinyl-2-L-amino-6-oxoheptanedioate. Reaction R04365. No gene is listed for this step.
6. N-Succinyl-2-L-amino-6-oxoheptanedioate <=> N-Succinyl-LL-2,6-diaminoheptanedioate. Reaction R04475. No gene is listed for this step.
7. N-Succinyl-LL-2,6-diaminoheptanedioate => LL-2,6-Diaminoheptanedioate. N-Succinyl-LL-2,6-diaminoheptanedioate + H2O <=> Succinate + LL-2,6-Diaminoheptanedioate (R02734, EC 3.5.1.18). Catalysed by succinyl-diaminopimelate desuccinylase: pepV (CSE_03730).
8. LL-2,6-Diaminoheptanedioate <=> meso-2,6-Diaminoheptanedioate (R02735, EC 5.1.1.7). Catalysed by diaminopimelate epimerase: dapF (CSE_07480).
9. meso-2,6-Diaminoheptanedioate => L-Lysine. meso-2,6-Diaminoheptanedioate <=> L-Lysine + CO2 (R00451, EC 4.1.1.20). Catalysed by diaminopimelate decarboxylase: lysA (CSE_02910).

Further reactions:
* 2-Oxoadipate <=> L-2-Aminoadipate. L-2-Aminoadipate + 2-Oxoglutarate <=> 2-Oxoadipate + L-Glutamate (R01939, EC 2.6.1.39). Catalysed by 2-aminoadipate transaminase: CSE_07050.
* meso-2,6-Diaminoheptanedioate => UDP-N-acetylmuramoyl-L-alanyl-gamma-D-glutamyl-meso-2,6-diaminopimelate. ATP + UDP-N-acetylmuramoyl-L-alanyl-D-glutamate + meso-2,6-Diaminoheptanedioate <=> ADP + Orthophosphate + UDP-N-acetylmuramoyl-L-alanyl-gamma-D-glutamyl-meso-2,6-diaminopimelate (R02788, EC 6.3.2.13). Catalysed by UDP-N-acetylmuramoyl-L-alanyl-D-glutamate--2,6-diaminopimelate ligase: murE (CSE_11860).
* UDP-N-acetylmuramoyl-L-alanyl-gamma-D-glutamyl-meso-2,6-diaminopimelate => UDP-N-acetylmuramoyl-L-alanyl-D-glutamyl-6-carboxy-L-lysyl-D-alanyl-D-alanine. ATP + UDP-N-acetylmuramoyl-L-alanyl-gamma-D-glutamyl-meso-2,6-diaminopimelate + D-Alanyl-D-alanine <=> ADP + Orthophosphate + UDP-N-acetylmuramoyl-L-alanyl-D-glutamyl-6-carboxy-L-lysyl-D-alanyl-D-alanine (R04617, EC 6.3.2.10). Catalysed by UDP-N-acetylmuramoyl-tripeptide--D-alanyl-D-alanine ligase: murF (CSE_11850).
* L-Homoserine <=> L-Aspartate 4-semialdehyde. L-Homoserine + NAD+ <=> L-Aspartate 4-semialdehyde + NADH + H+ (R01773, EC 1.1.1.3). Catalysed by bifunctional aspartokinase / homoserine dehydrogenase 1: thrA.
* L-Homoserine <=> L-Aspartate 4-semialdehyde. L-Homoserine + NADP+ <=> L-Aspartate 4-semialdehyde + NADPH + H+ (R01775, EC 1.1.1.3). Catalysed by bifunctional aspartokinase / homoserine dehydrogenase 1: thrA.
